A KEGG organism pathway
Organism: Candidatus Nitricoxidivorans perseverans (Prokaryotes > Bacteria > Betaproteobacteria > Nitricoxidivorans)
The steps and any description are KEGG's general ones. This genome's genes are matched to them by orthology.

## Reactions
Benzoyl phosphate => Benzoate. Benzoyl phosphate + H2O <=> Benzoate + Orthophosphate (R01421, EC 3.6.1.7). Catalysed by acylphosphatase: OHM77_07480.
Phenol => 4-Hydroxybenzoate. 4-Hydroxybenzoate <=> Phenol + CO2 (R01238, EC 4.1.1.61). Catalysed by flavin prenyltransferase: OHM77_10020.
Links 4-Nitrobenzoate and 4-Hydroxylaminobenzoate. 4-Nitrobenzoate + 2 NADPH + 2 H+ <=> 4-Hydroxylaminobenzoate + 2 NADP+ + H2O (R13557, EC 1.7.1.-). Catalysed by 4-nitrobenzoate reductase: OHM77_01720.

This pathway is Aminobenzoate degradation - Candidatus Nitricoxidivorans perseverans.
KEGG pathway npv00627
Class: Metabolism > Xenobiotics biodegradation and metabolism
